# Two-component system - Intestinibacter bartlettii
KEGG pathway ibr02020
Organism: Intestinibacter bartlettii (Prokaryotes > Bacteria > Clostridia > Intestinibacter)
Genes are placed on KEGG's reference pathway by orthology. The organism may not use every step.
Only part of this genome's gene assignments is listed here.
Class: Environmental Information Processing > Signal transduction

Two-component signal transduction systems enable bacteria to sense, respond, and adapt to changes in their environment or in their intracellular state. Each two-component system consists of a sensor protein-histidine kinase (HK) and a response regulator (RR). In the prototypical two-component pathway, the sensor HK phosphorylates its own conserved His residue in response to a signal(s) in the environment. Subsequently, the phosphoryl group of HK is transferred onto a specific Asp residue on the RR. The activated RR can then effect changes in cellular physiology, often by regulating gene expression. Two-component pathways thus often enable cells to sense and respond to stimuli by inducing changes in transcription.

Interactions and regulation (reference wiring, genes placed by orthology):
  Orthophosphate is linked to NQ514_04545 [phoR]/NQ514_10720 [phoR] (relation type not given).
  Pyruvate activates NQ514_06210 [pyrS].

Genes:
  NQ514_12030: NAD-dependent malic enzyme [K00027; EC 1.1.1.38]
  NQ514_06885: glutamine synthetase [K01915; EC 6.3.1.2]
  NQ514_07190: glutamine synthetase III [K01915; EC 6.3.1.2]
  NQ514_07195: glutamine synthetase family protein [K01915; EC 6.3.1.2]
  dnaA (NQ514_01205): chromosomal replication initiator protein [K02313]
  rpoN (NQ514_03680): RNA polymerase sigma-54 factor [K03092]
  NQ514_10605: M15 family metallopeptidase [K07260; EC 3.4.17.14]
  NQ514_04545: cell wall metabolism sensor histidine kinase WalK [K07636; EC 2.7.13.3]
  NQ514_10720: cell wall metabolism sensor histidine kinase WalK [K07636; EC 2.7.13.3]
  spo0A (NQ514_06345): two-component system, response regulator, stage 0 sporulation protein A [K07699]
  NQ514_06210: histidine kinase [K27884; EC 2.7.13.3]
